One subsystem of EMBL GEMs Planktothrix serta PCC 8927, a genome-scale metabolic model of Planktothrix serta PCC 8927: 3 reactions and 1 gene.
The model file names no subsystems; reactions are grouped by the subsystem or pathway that their identifiers have in BiGG, VMH, KEGG or MetaCyc, so a group may be only a fragment of its pathway.

1. FMN reductase  NADPH dependent
   FMN + H+ + NADPH -> NADP+ + Flavin mononucleotide reduced  (cytosol)

2. Menaquinol oxidase  71 protons
   2 H+ [cytosol] + 0.5 O2 [cytosol] + Menaquinol 7 [cytosol] -> H2O [cytosol] + 2 H+ [extracellular space] + Menaquinone 7 [cytosol]

3. NADH dehydrogenase  Menaquinone 7  no proton
   H+ + NADH + Menaquinone 7 -> NAD+ + Menaquinol 7  (cytosol)
   Genes: WP_083620880.1

Subsystem: Membrane bioenergetics